Organism: Abiotrophia defectiva ATCC 49176. Proteins placed by automatic annotation (unreviewed entries).

Sub-pathway: L-cysteine from L-serine
Step 1 of 2: serine O-acetyltransferase (EC 2.3.1.30). Genes: GCWU000182_000553 (W1Q4M8)
  L-serine + acetyl-CoA = O-acetyl-L-serine + CoA [RHEA:24560]

Pathway: L-cysteine biosynthesis (amino-acid biosynthesis) in Abiotrophia defectiva ATCC 49176.
